Alpha-ribazole biosynthesis in Spirosoma montaniterrae

Class: Nucleoside biosynthesis. Proteins placed by automatic annotation (unreviewed entries).

Sub-pathway: alpha-ribazole from 5,6-dimethylbenzimidazole
Step 1 of 2: nicotinate-nucleotide--dimethylbenzimidazole phosphoribosyltransferase (EC 2.4.2.21). Genes: cobT (AWR27_08360, A0A1P9WVB3)
  5,6-dimethylbenzimidazole + nicotinate beta-D-ribonucleotide = alpha-ribazole 5'-phosphate + nicotinate + H(+) [RHEA:11196]
